# Ascorbate and aldarate metabolism - Balaenoptera acutorostrata scammoni (minke whale)
KEGG pathway bacu00053
Organism: Balaenoptera acutorostrata scammoni (minke whale) (Eukaryotes > Animals > Mammals > Artiodactyla)
Projected from a reference pathway through KEGG orthologs, so not all of it need apply to this organism.
Class: Metabolism > Carbohydrate metabolism

Ascorbate biosynthesis, animals, glucose-1P => ascorbate (module M00129, complete in this genome):
Step 1: D-Glucose 1-phosphate => UDP-glucose. UTP + D-Glucose 1-phosphate <=> Diphosphate + UDP-glucose (R00289, EC 2.7.7.9). Catalysed by UTP--glucose-1-phosphate uridylyltransferase: 103003222, UGP2 (103017126).
Step 2: UDP-glucose => UDP-glucuronate. UDP-glucose + H2O + 2 NAD+ <=> UDP-glucuronate + 2 NADH + 2 H+ (R00286, EC 1.1.1.22). Catalysed by UDPglucose 6-dehydrogenase: 103011302, UGDH (103017261).
Step 3: UDP-glucuronate <=> beta-D-Glucuronoside. UDP-glucuronate + ROH <=> UDP + beta-D-Glucuronoside (R01383, EC 2.4.1.17). Catalysed by glucuronosyltransferase: 103008900, UGT2A3 (103009971), UGT1A3 (103011957).
Step 4: beta-D-Glucuronoside => D-Glucuronate. H2O + beta-D-Glucuronoside <=> D-Glucuronate + Alcohol (R01478, EC 3.2.1.31). Catalysed by beta-glucuronidase: GUSB (103014024); klotho: KL (103018185).
Step 5: D-Glucuronate <=> L-Gulonate. L-Gulonate + NADP+ <=> D-Glucuronate + NADPH + H+ (R01481, EC 1.1.1.2). Catalysed by alcohol dehydrogenase (NADP+): AKR1A1 (103012987).
Step 6: L-Gulonate <=> L-Gulono-1,4-lactone. L-Gulono-1,4-lactone + H2O <=> L-Gulonate (R02933, EC 3.1.1.17). Catalysed by gluconolactonase: RGN (103001487).
Step 7: L-Gulono-1,4-lactone => Ascorbate. L-Gulono-1,4-lactone + Oxygen <=> L-xylo-Hexulonolactone + Hydrogen peroxide (R03184, EC 1.1.3.8). Catalysed by L-gulonolactone oxidase: 103015173. Then: Ascorbate <=> L-xylo-Hexulonolactone (R00647). Non-enzymatic. Alternatively: L-Gulono-1,4-lactone + Oxygen <=> Ascorbate + Hydrogen peroxide (R10053, EC 1.1.3.8). Catalysed by L-gulonolactone oxidase: 103015173.

Further reactions:
myo-Inositol => D-Glucuronate. myo-Inositol + Oxygen <=> D-Glucuronate + H2O (R01184, EC 1.13.99.1). Catalysed by inositol oxygenase: MIOX (103011686).
L-Galactose => L-Galactono-1,4-lactone. L-Galactose + NAD+ <=> L-Galactono-1,4-lactone + NADH + H+ (R07675, EC 1.1.1.122). Catalysed by D-threo-aldose 1-dehydrogenase: HSD17B14 (103018712).
UDP-glucuronate => D-Glucuronate. UDP-glucuronate + H2O <=> UDP + D-Glucuronate (R08615, EC 2.4.1.17). Catalysed by glucuronosyltransferase: 103008900, UGT2A3, UGT1A3.
D-Glucuronolactone <=> D-Glucarate. D-Glucuronolactone + NAD+ + 2 H2O <=> D-Glucarate + NADH + H+ (R02957, EC 1.2.1.3). Catalysed by aldehyde dehydrogenase (NAD+): ALDH3A2 (103001637), ALDH2 (103009571), ALDH16A1 (103009942), ALDH1B1 (103016136); aldehyde dehydrogenase family 9 member A1: ALDH9A1 (103018805); aldehyde dehydrogenase family 7 member A1: 103018812, ALDH7A1 (103019170).
2,5-Dioxopentanoate <=> 2-Oxoglutarate. 2,5-Dioxopentanoate + NADP+ + H2O <=> 2-Oxoglutarate + NADPH + H+ (R00264, EC 1.2.1.3). Catalysed by aldehyde dehydrogenase (NAD+): ALDH3A2, ALDH2, ALDH16A1, ALDH1B1.

Modules complete in this genome:
Ascorbate biosynthesis, animals, glucose-1P => ascorbate (M00129)
